Butanoate metabolism in Caldicellulosiruptor kristjanssonii (strain ATCC 700853 / DSM 12137 / I77R1B)
Subsystem of Path2Models BMID000000140895, a genome-scale metabolic model of Caldicellulosiruptor kristjanssonii (strain ATCC 700853 / DSM 12137 / I77R1B). It holds 8 reactions and 15 genes.
The model assigns no subsystems; reactions are grouped by the KEGG pathway of their KEGG reaction, so a group may be only a fragment of its pathway. Arrows are two-way because the pipeline did not curate directions.

- 4 H(+) + H2O + trans-glutaconyl-CoA <=> 3 H(+) + 2-Hydroxyglutaryl-CoA in the intracellular. R03937 (EC 4.2.1.-), encoded by MetaCyc_GI3P_178_MONOMER.
- H(+) + trans-glutaconyl-CoA <=> CO(2) + crotonoyl-CoA(4-) in the intracellular. Glutaconyl-1-CoA carboxy-lyase (EC 1.3.8.6, 4.1.1.70), encoded by MetaCyc_GI3P_2380_MONOMER.
- H(+) + CO(2) + reduced ferredoxin + acetyl-CoA(4-) <=> CoA + oxidized ferredoxin + pyruvate in the intracellular. pyruvate:ferredoxin 2-oxidoreductase (CoA-acetylating) (EC 1.2.7.-, 1.2.7.1), encoded by Calkr_0642 or Calkr_0643 or Calkr_0644 or Calkr_0645 or Calkr_1722 or Calkr_1723 or MetaCyc_GI3P_660_MONOMER or MetaCyc_GI3P_661_MONOMER or MetaCyc_GI3P_1765_MONOMER.
- H(+) + 2 pyruvate <=> CO(2) + 2-acetyllactate in the intracellular. pyruvate:pyruvate acetaldehydetransferase (decarboxylating) (EC 2.2.1.6, 4.1.3.18), encoded by Calkr_1516 or Calkr_1820 or Calkr_1821 or MetaCyc_GI3P_1865_MONOMER.
- CoA + pyruvate <=> acetyl-CoA(4-) + formate in the intracellular. Acetyl-CoA:formate C-acetyltransferase (EC 1.97.1.4, 2.3.1.54), encoded by Calkr_0642 or Calkr_0643 or Calkr_0644 or Calkr_0645 or Calkr_1722 or Calkr_1723.
- acetyl-CoA(4-) + butyrate <=> butanoyl-CoA + acetate in the intracellular. Butanoyl-CoA:acetate CoA-transferase (EC 2.8.3.8), no gene assigned.
- H(+) + butanoyl-CoA + NADPH <=> butanal + CoA + NADP(+) in the intracellular. butanal:NADP+ oxidoreductase (CoA-acylating) (EC 1.2.1.10, 1.2.1.57), no gene assigned.
- H(+) + butanal + NADPH <=> butan-1-ol + NADP(+) in the intracellular. R03545 (EC 1.1.1.-), no gene assigned.

Genes: Calkr_0642, Calkr_0643, Calkr_0644, Calkr_0645, Calkr_1722, Calkr_1723, MetaCyc_GI3P_660_MONOMER, MetaCyc_GI3P_661_MONOMER, MetaCyc_GI3P_1765_MONOMER, Calkr_1516, Calkr_1820, Calkr_1821, MetaCyc_GI3P_1865_MONOMER, MetaCyc_GI3P_178_MONOMER, MetaCyc_GI3P_2380_MONOMER